O-Antigen nucleotide sugar biosynthesis - Thermosphaera aggregans
KEGG pathway tag00541
Organism: Thermosphaera aggregans (Prokaryotes > Archaea > Thermoproteota > Thermosphaera)
Derived from the reference map by orthology, which does not show that the pathway is active here.
Class: Metabolism > Glycan biosynthesis and metabolism

dTDP-L-Rha biosynthesis, Glc-1P => dTDP-L-Rha (module M00793, complete in this genome):
Step 1: D-Glucose 1-phosphate => dTDP-glucose. dTTP + D-Glucose 1-phosphate <=> Diphosphate + dTDP-glucose (R02328, EC 2.7.7.24). Catalysed by glucose-1-phosphate thymidylyltransferase: Tagg_0563; UDP-N-acetylglucosamine diphosphorylase / glucose-1-phosphate thymidylyltransferase / UDP-N-acetylgalactosamine diphosphorylase / glucosamine-1-phosphate N-acetyltransferase / galactosamine-1-phosphate N-acetyltransferase: Tagg_1347.
Step 2: dTDP-glucose => dTDP-4-oxo-6-deoxy-D-glucose. dTDP-glucose <=> dTDP-4-oxo-6-deoxy-D-glucose + H2O (R06513, EC 4.2.1.46). Catalysed by dTDP-glucose 4,6-dehydratase: Tagg_0562.
Step 3: dTDP-4-oxo-6-deoxy-D-glucose <=> dTDP-4-dehydro-beta-L-rhamnose (R06514, EC 5.1.3.13). Catalysed by dTDP-4-dehydrorhamnose 3,5-epimerase: Tagg_0560.
Step 4: dTDP-4-dehydro-beta-L-rhamnose => dTDP-L-rhamnose. dTDP-L-rhamnose + NADP+ <=> dTDP-4-dehydro-beta-L-rhamnose + NADPH + H+ (R02777, EC 1.1.1.133). Catalysed by dTDP-4-dehydrorhamnose reductase: Tagg_0561.

Further reactions:
* D-Mannose 1-phosphate <=> GDP-mannose. GTP + D-Mannose 1-phosphate <=> Diphosphate + GDP-mannose (R00885, EC 2.7.7.13). Catalysed by mannose-1-phosphate guanylyltransferase: Tagg_0457, Tagg_1199.
* N-Acetyl-alpha-D-glucosamine 1-phosphate => UDP-N-acetyl-alpha-D-glucosamine. UTP + N-Acetyl-alpha-D-glucosamine 1-phosphate <=> Diphosphate + UDP-N-acetyl-alpha-D-glucosamine (R00416, EC 2.7.7.23). Catalysed by UDP-N-acetylglucosamine diphosphorylase / glucose-1-phosphate thymidylyltransferase / UDP-N-acetylgalactosamine diphosphorylase / glucosamine-1-phosphate N-acetyltransferase / galactosamine-1-phosphate N-acetyltransferase: Tagg_1347.

Modules complete in this genome:
* dTDP-L-Rha biosynthesis, Glc-1P => dTDP-L-Rha (M00793)
